A KEGG organism pathway
Organism: Nannocystis punicea (Prokaryotes > Bacteria > Myxococcota > Nannocystis)
Projected from a reference pathway through KEGG orthologs, so not all of it need apply to this organism.

## Genes
O0S08_10660: tryptophan 7-halogenase [K16431; EC 1.14.19.-]

The pathway described above: Biosynthesis of vancomycin group antibiotics - Nannocystis punicea
KEGG pathway nann01055
Class: Metabolism > Metabolism of terpenoids and polyketides
